Reactions with no subsystem in Pseudohongiella acticola KCTC 42131
Subsystem of EMBL GEMs Pseudohongiella acticola KCTC 42131, a genome-scale metabolic model of Pseudohongiella acticola KCTC 42131. It holds 17 reactions and 11 genes.

- 4-Carboxymuconolactone => CO2 + H+ + 5-Oxo-4,5-dihydrofuran-2-acetate in the cytosol. 4 carboxymuconolactone decarboxylase (EC 4.1.1.44), no gene assigned.
- L-Cysteine + H+ + NADPH => L-Alanine + Hydrogen sulfide + NADP+ in the cytosol. Cysteine lyase (nadph), encoded by WP_083264679.1.
- 0.000215957 10-Formyltetrahydrofolate + 0.497466 L-Alanine + 0.000215957 S-Adenosyl-L-methionine + 0.286451 L-Arginine + 0.233442 L-Asparagine + 0.233442 L-Aspartate + 52.4155 ATP + 0.00504062 Calcium + 0.00504062 Chloride + 0.000557809 CoA + 9.68419e-05 Co2+ + 0.129292 CTP + 0.000686609 Cu2+ + 0.0886878 L-Cysteine + 0.0253397 DATP + 0.0261638 DCTP + 0.0261638 DGTP + 0.0253397 DTTP + 0.000215957 FAD + 0.00650293 Fe2+ + 0.00756142 Fe3+ + 0.254849 L-Glutamine + 0.254849 L-Glutamate + 0.59329 Glycine + 0.208303 GTP + 47.0666 H2O + 0.0917461 L-Histidine + 0.281354 L-Isoleucine + 0.189029 Potassium + 0.436303 L-Leucine + 0.332324 L-Lysine + 0.148832 L-Methionine + 0.00840103 Magnesium + 0.000215957 5,10-Methylenetetrahydrofolate + 0.000669178 Mn2+ + 9.68419e-05 Menaquinol 8 + 0.00177318 NAD+ + 0.000432883 NADP+ + 0.179414 L-Phenylalanine + 0.214074 L-Proline + 0.000215957 Pyridoxal 5'-phosphate + 0.000215957 Riboflavin + 0.208977 L-Serine + 0.004201 Sulfate + 0.000215957 5,6,7,8-Tetrahydrofolate + 0.000215957 Thiamine diphosphate + 0.245675 L-Threonine + 0.0550478 L-Tryptophan + 0.133541 L-Tyrosine + 0.0968419 Undecaprenyl-diphospho-N-acetylmuramoyl-(N-acetylglucosamine)-L-ala-D-glu-meso-2,6-diaminopimeloyl-D-ala-D-ala + 0.139553 UTP + 0.409798 L-Valine + 0.000330231 Zinc => 52.2462 ADP + 52.2462 H+ + 52.242 Phosphate + 0.749462 Diphosphate in the cytosol. Biomass reaction, no gene assigned.
- O-Acetyl-L-serine + Thiosulfate => Acetate + S-Sulfo-L-cysteine in the cytosol. CYSS2 (EC 2.5.1.47), encoded by WP_070118067.1.
- (S)-3-Hydroxydodecanoyl-CoA <=> H2O + Trans Dodec 2 enoyl CoA in the cytosol. 3 hydroxyacyl CoA dehydratase  3 hydroxydodecanoyl CoA, encoded by WP_070115763.1.
- H+ + NADH + 2 NADP+ + Ferredoxin (reduced form 4:2) => NAD+ + 2 NADPH + Ferredoxin (oxidized form 4:2) in the cytosol. Ferredoxin : nadp reductase, encoded by WP_083264274.1.
- Glutaredoxin (oxidized) + 2 Reduced glutathione => Glutaredoxin (reduced) + Oxidized glutathione in the cytosol. Glutaredoxin reductase (EC 1.8.4.2), encoded by WP_070115686.1 or WP_083264752.1.
- Acetoacetyl-CoA + H+ + NADH <=> NAD+ + S 3 Hydroxybutyryl CoA in the cytosol. 3 hydroxyacyl CoA dehydrogenase  acetoacetyl CoA, encoded by WP_070115797.1.
- S 3 Hydroxybutyryl CoA <=> Crotonoyl-CoA + H2O in the cytosol. 3 hydroxyacyl CoA dehydratase  3 hydroxybutanoyl CoA, encoded by WP_070115763.1.
- (S)-2-Acetolactate + H+ + NADPH => (R)-2,3-Dihydroxy-3-methylbutanoate + NADP+ in the cytosol. Acetohydroxy acid isomeroreductase (EC 1.1.1.86), encoded by WP_070118955.1.
- 3-Oxohexanoyl-CoA + CoA => Acetyl-CoA + Butanoyl-CoA in the cytosol. 3-ketoacyl-CoA thiolase (EC 2.3.1.9), encoded by WP_070115606.1 or WP_070116182.1 or WP_083264542.1.
- Acetoacetyl-CoA + Acetyl-CoA + H2O => CoA + H+ + Hydroxymethylglutaryl CoA in the cytosol. Hydroxymethylglutaryl CoA synthase (ir) (EC 2.3.3.10), no gene assigned.
- 3-Oxooctanoyl-CoA + CoA => Acetyl-CoA + Hexanoyl-CoA (n-C6:0CoA) in the cytosol. 3-ketoacyl-CoA thiolase (EC 2.3.1.9), encoded by WP_070115606.1 or WP_083264542.1.
- 3-Oxodecanoyl-CoA + CoA => Acetyl-CoA + Octanoyl-CoA (n-C8:0CoA) in the cytosol. 3-ketoacyl-CoA thiolase (EC 2.3.1.9), encoded by WP_070115606.1 or WP_083264542.1.
- 3-Oxododecanoyl-CoA + CoA => Acetyl-CoA + Decanoyl-CoA (n-C10:0CoA) in the cytosol. 3-ketoacyl-CoA thiolase (EC 2.3.1.9), encoded by WP_070115606.1 or WP_083264542.1.
- 3-Oxotetradecanoyl-CoA + CoA => Acetyl-CoA + Dodecanoyl-CoA (n-C12:0CoA) in the cytosol. 3-ketoacyl-CoA thiolase (EC 2.3.1.9), encoded by WP_070115606.1 or WP_083264542.1.
- 3-Oxohexadecanoyl-CoA + CoA => Acetyl-CoA + Tetradecanoyl-CoA (n-C14:0CoA) in the cytosol. 3-ketoacyl-CoA thiolase (EC 2.3.1.9), encoded by WP_070115606.1 or WP_083264542.1.

Genes: WP_083264679.1, WP_070118067.1, WP_070115763.1, WP_083264274.1, WP_070115686.1, WP_083264752.1, WP_070115797.1, WP_070118955.1, WP_070115606.1, WP_070116182.1, WP_083264542.1